One subsystem of EMBL GEMs Isoptericola variabilis JZ7, a genome-scale metabolic model of Isoptericola variabilis JZ7: 7 reactions and 3 genes.
The model file names no subsystems; reactions are grouped by the subsystem or pathway that their identifiers have in BiGG, VMH, KEGG or MetaCyc, so a group may be only a fragment of its pathway.

reaction | equation | compartment | EC | gene rule | PMID
Agmatine deaminase | Agmatine + H2O -> H+ + Ammonium + N-Carbamoylputrescine | cytosol | 3.5.3.12 | - | -
N-carbamoylputrescine amidohydrolase | 2 H+ + 2 H2O + N-Carbamoylputrescine -> Bicarbonate + Ammonium + Putrescine | cytosol | - | - | -
GLYCL 2 | CO2 + 5,10-Methylenetetrahydrofolate + NADH + Ammonium -> Glycine + NAD+ + 5,6,7,8-Tetrahydrofolate | cytosol | 2.1.2.10 | WP_084818237.1 | -
Carboxylic acid dissociation | CO2 + H2O <-> Carbonic acid | cytosol | - | WP_069982688.1 | -
Ferredoxin-nitrate reductase | 2 H+ + Nitrate + 2 Reduced ferredoxin -> H2O + Nitrite + 2 Oxidized ferredoxin | cytosol | 1.7.7.2 | WP_084817920.1 | -
Nitrite Reductase (Ubiquinole-8, periplasm) | 3 Ubiquinol-8 [cytosol] + 2 H+ [periplasm] + Nitrite [periplasm] -> 3 Ubiquinone-8 [cytosol] + 2 H2O [periplasm] + Ammonium [periplasm] | several | - | - | -
Nitrite Reductase (Menaquinole-8, periplasm) | 3 Menaquinol 8 [cytosol] + 2 H+ [periplasm] + Nitrite [periplasm] -> 3 Menaquinone 8 [cytosol] + 2 H2O [periplasm] + Ammonium [periplasm] | several | - | - | -

Genes: WP_084818237.1, WP_069982688.1, WP_084817920.1

Subsystem: Nitrogen metabolism